# MUC21
Organism: Homo sapiens
Evidence: text mining, prediction, high-throughput screens or automatic expansion of pathway diagrams; not curated as such by hand
Identifier: Q5SSG8
Protein name: Mucin-21

Text-mined or predicted regulation:
1. Transcription factors without a cited paper, each regulates transcription of MUC21: CTCF, E2F1, FOS, STAT1 [PAZAR, DoRothEA confidence D]; HNF4A [ARACNe-GTEx, PAZAR, DoRothEA confidence D]

Intercellular roles and location: cell surface, ecm, intracellular, plasma membrane, plasma membrane transmembrane, transmembrane